Glycerophospholipid metabolism in Caloramator fervidus

Class: Membrane lipid metabolism. Proteins placed by automatic annotation (unreviewed entries).

Member: glycerol-3-phosphate dehydrogenase [NAD(P)(+)] (EC 1.1.1.94); glycerol-3-phosphate dehydrogenase (NAD(+)) (EC 1.1.1.8). Genes: gpsA (SAMN05660865_00773, A0A1H5U356)
  sn-glycerol 3-phosphate + NAD(+) = dihydroxyacetone phosphate + NADH + H(+) [RHEA:11092]
  sn-glycerol 3-phosphate + NADP(+) = dihydroxyacetone phosphate + NADPH + H(+) [RHEA:11096]
